Organism: Weissella viridescens. Proteins placed by automatic annotation (unreviewed entries).

Sub-pathway: (S)-dihydroorotate from bicarbonate
Step 1 of 3: carbamoyl-phosphate synthase (glutamine-hydrolyzing) (EC 6.3.5.5); glutaminase (EC 3.5.1.2). Genes: carA (IV50_GL001371, A0A0R2GZB1), carA (IV50_GL000471, A0A0R2H480)
  hydrogencarbonate + L-glutamine + 2 ATP + H2O = carbamoyl phosphate + L-glutamate + 2 ADP + phosphate + 2 H(+) [RHEA:18633]
  L-glutamine + H2O = L-glutamate + NH4(+) [RHEA:15889]
Step 1 of 3: carbamoyl-phosphate synthase (glutamine-hydrolyzing) (EC 6.3.5.5); carbamoyl-phosphate synthase (ammonia) (EC 6.3.4.16). Genes: carB (IV50_GL001370, A0A0R2H6X9)
  hydrogencarbonate + L-glutamine + 2 ATP + H2O = carbamoyl phosphate + L-glutamate + 2 ADP + phosphate + 2 H(+) [RHEA:18633]
  hydrogencarbonate + NH4(+) + 2 ATP = carbamoyl phosphate + 2 ADP + phosphate + 2 H(+) [RHEA:18029]
Step 2 of 3: aspartate carbamoyltransferase (EC 2.1.3.2). Genes: pyrB (IV50_GL001373, A0A0R2H7C7)
  carbamoyl phosphate + L-aspartate = N-carbamoyl-L-aspartate + phosphate + H(+) [RHEA:20013]
Step 3 of 3: dihydroorotase (EC 3.5.2.3). Genes: pyrC (IV50_GL001372, A0A0R2GYE5)
  (S)-dihydroorotate + H2O = N-carbamoyl-L-aspartate + H(+) [RHEA:24296]

Sub-pathway: UMP from orotate
Step 1 of 2: orotate phosphoribosyltransferase (EC 2.4.2.10). Genes: pyrE (IV50_GL001368, A0A0R2H5J4)
  orotidine 5'-phosphate + diphosphate = orotate + 5-phospho-alpha-D-ribose 1-diphosphate [RHEA:10380]
Step 2 of 2: orotidine-5'-phosphate decarboxylase (EC 4.1.1.23). Genes: pyrF (IV50_GL001369, A0A0R2H2D6)
  orotidine 5'-phosphate + H(+) = UMP + CO2 [RHEA:11596]

Not placed at a step:
Member: dihydroorotate oxidase (fumarate) (EC 1.3.98.1). Genes: IV50_GL000424 (A0A0R2H2T9)
  (S)-dihydroorotate + fumarate = orotate + succinate [RHEA:30059]

Pathway: UMP biosynthesis via de novo pathway (pyrimidine metabolism) in Weissella viridescens.
